Protein homeostasis > ubiquitin-proteasome system > 26S proteasome > 19S regulatory particle > non-ATPase components > regulatory component RPN7
Hordeum vulgare, MapMan bin assignment (PLAZA 5.0)

Identifier: 19.2.5.2.2.6
Parent bin: Protein homeostasis > ubiquitin-proteasome system > 26S proteasome > 19S regulatory particle > non-ATPase components

Genes assigned to this bin (2):
- Horvu_MOREX_2H01G505800
- Horvu_MOREX_6H01G319500
